One subsystem of EMBL GEMs Clostridium intestinale URNW, a genome-scale metabolic model of Clostridium intestinale URNW: 19 reactions and 7 genes.
The model file names no subsystems; reactions are grouped by the subsystem or pathway that their identifiers have in BiGG, VMH, KEGG or MetaCyc, so a group may be only a fragment of its pathway.

reaction | equation | compartment | EC | gene rule | PMID
D-alanine-D-alanine dipeptidase | D-Alanyl-D-alanine + H2O → 2 D-Alanine | cytosol | 3.4.13.22 | WP_021803221.1 | -
Murein D,D-endopeptidase (murein4px4p) (periplasm) | H2O + Two disacharide linked murein units, tetrapeptide corsslinked tetrapeptide (A2pm->D-ala) (middle of chain) → Two linked disacharide tetrapeptide murein units (uncrosslinked, middle of chain) | periplasm | - | - | -
Murein lytic transglycosylase (murein4p4p) (periplasm) | Two linked disacharide tetrapeptide murein units (uncrosslinked, middle of chain) → 2 N-Acetyl-D-glucosamine(anhydrous)N-Acetylmuramyl-tetrapeptide | periplasm | - | WP_021800407.1 or WP_021801631.1 | -
GlcNAc-anhMurNAc tetrapeptide transport in via proton symport (periplasm) | N-Acetyl-D-glucosamine(anhydrous)N-Acetylmuramyl-tetrapeptide [periplasm] + H+ [periplasm] → N-Acetyl-D-glucosamine(anhydrous)N-Acetylmuramyl-tetrapeptide [cytosol] + H+ [cytosol] | several | - | - | -
N-Acetyl-D-glucosamine(anhydrous)N-Acetylmuramyl-tetrapeptide amidase | N-Acetyl-D-glucosamine(anhydrous)N-Acetylmuramyl-tetrapeptide + H2O → L-alanine-D-glutamate-meso-2,6-diaminoheptanedioate-D-alanine + N-Acetyl-D-glucosamine(anhydrous)N-Acetylmuramic acid | cytosol | - | WP_021800546.1 or WP_084765153.1 | -
Tetrapeptide L,D-carboxypeptidase | L-alanine-D-glutamate-meso-2,6-diaminoheptanedioate-D-alanine + H2O → L-alanine-D-glutamate-meso-2,6-diaminoheptanedioate + D-Alanine | cytosol | - | WP_021800107.1 | -
L-alanyl-gamma-D-glutamyl-meso-diaminopimelate hydrolase | L-alanine-D-glutamate-meso-2,6-diaminoheptanedioate + H2O → Meso-2,6-Diaminoheptanedioate + L-alanine-D-glutamate | cytosol | - | - | -
L-alanyl-gamma-glutamate epimerase | L-alanine-D-glutamate ⇌ L-alanine-L-glutamate | cytosol | 5.1.1.20 | - | -
L-alanyl-gamma-L-glutamate peptidase | L-alanine-L-glutamate + H2O → L-Alanine + L-Glutamate | cytosol | 3.4.13.18 | WP_021800609.1 | -
UDP-N-acetylmuramate:L-alanyl-gamma-D-glutamyl-meso-diaminopimelate ligase | L-alanine-D-glutamate-meso-2,6-diaminoheptanedioate + ATP + UDP-N-acetylmuramate → ADP + H+ + Phosphate + UDP-N-acetylmuramoyl-L-alanyl-D-gamma-glutamyl-meso-2,6-diaminopimelate | cytosol | - | - | -
N-Acetyl-D-glucosamine(anhydrous)N-Acetylmuramyl beta -1,4-N-acetylglucosaminidase | N-Acetyl-D-glucosamine(anhydrous)N-Acetylmuramic acid + H2O → N-Acetyl-D-glucosamine + 1,6-anhydrous-N-Acetylmuramate | cytosol | - | - | -
N-acetylglucosamine kinase | N-Acetyl-D-glucosamine + ATP → N-Acetyl-D-glucosamine 6-phosphate + ADP + H+ | cytosol | 2.7.1.59 | - | -
1,6-anhydrous-N-Acetylmuramate kinase | 1,6-anhydrous-N-Acetylmuramate + ATP + H2O → N-acetylmuramate 6-phosphate + ADP + H+ | cytosol | - | - | -
N-Acetyl-D-glucosamine(anhydrous)N-Acetylmuramyl-tetrapeptide L,D-carboxypeptidase | N-Acetyl-D-glucosamine(anhydrous)N-Acetylmuramyl-tetrapeptide + H2O → D-Alanine + N-Acetyl-D-glucosamine(anhydrous)N-Acetylmuramyl-tripeptide | cytosol | - | WP_021800107.1 | -
N-Acetyl-D-glucosamine(anhydrous)N-Acetylmuramyl-tripeptide amidase | N-Acetyl-D-glucosamine(anhydrous)N-Acetylmuramyl-tripeptide + H2O → L-alanine-D-glutamate-meso-2,6-diaminoheptanedioate + N-Acetyl-D-glucosamine(anhydrous)N-Acetylmuramic acid | cytosol | - | WP_021800546.1 or WP_084765153.1 | -
N-Acetyl-D-glucosamine(anhydrous)N-Acetylmuramyl-tetrapeptide beta -1,4-N-acetylglucosaminidase | N-Acetyl-D-glucosamine(anhydrous)N-Acetylmuramyl-tetrapeptide + H2O → N-Acetyl-D-glucosamine + 1,6-anhydrous-N-Acetylmuramyl-tetrapeptide | cytosol | - | - | -
Anhydrous-N-Acetylmuramyl-tetrapeptide amidase | 1,6-anhydrous-N-Acetylmuramyl-tetrapeptide + H2O → L-alanine-D-glutamate-meso-2,6-diaminoheptanedioate-D-alanine + 1,6-anhydrous-N-Acetylmuramate | cytosol | - | WP_021800546.1 or WP_084765153.1 | -
Anhydrous-N-Acetylmuramyl-tetrapeptide L,D-carboxypeptidase | 1,6-anhydrous-N-Acetylmuramyl-tetrapeptide + H2O → D-Alanine + 1,6-anhydrous-N-Acetylmuramyl-tripeptide | cytosol | - | WP_021800107.1 | -
Anhydrous-N-Acetylmuramyl-tripeptide amidase | 1,6-anhydrous-N-Acetylmuramyl-tripeptide + H2O → L-alanine-D-glutamate-meso-2,6-diaminoheptanedioate + 1,6-anhydrous-N-Acetylmuramate | cytosol | - | WP_021800546.1 or WP_084765153.1 | -

Subsystem: Murein Recycling